A KEGG organism pathway
Organism: Paracoccidioides lutzii Pb01 (Eukaryotes > Fungi > Ascomycetes > Eurotiomycetes)
The steps and any description are KEGG's general ones. This genome's genes are matched to them by orthology.
Only part of this genome's gene assignments is listed here.

Reaction sequence 1
(1) L-Glutamate => gamma-L-Glutamyl-L-cysteine. ATP + L-Glutamate + L-Cysteine <=> ADP + Orthophosphate + gamma-L-Glutamyl-L-cysteine (R00894, EC 6.3.2.2). Catalysed by glutamate---cysteine ligase catalytic subunit: PAAG_04016; glutamate---cysteine ligase regulatory subunit: PAAG_05860.
(2) gamma-L-Glutamyl-L-cysteine => Glutathione. ATP + gamma-L-Glutamyl-L-cysteine + Glycine <=> ADP + Orthophosphate + Glutathione (R00497, EC 6.3.2.3). Catalysed by glutathione synthase: PAAG_00462.

Further reactions
* 5-Oxoproline => L-Glutamate. ATP + 5-Oxoproline + 2 H2O <=> ADP + Orthophosphate + L-Glutamate (R00251, EC 3.5.2.9). Catalysed by 5-oxoprolinase (ATP-hydrolysing): PAAG_07498.
* NADPH + Glutathione disulfide => NADP+ + Glutathione. 2 Glutathione + NADP+ <=> Glutathione disulfide + NADPH + H+ (R00115, EC 1.8.1.7). Catalysed by glutathione reductase (NADPH): PAAG_05292.
* Glutathione => Cys-Gly + L-Glutamate. Glutathione + H2O <=> Cys-Gly + L-Glutamate (R00494, EC 3.4.19.13). Catalysed by gamma-glutamyltranspeptidase / glutathione hydrolase: PAAG_06130, PAAG_06947.
* Cys-Gly => Glycine + L-Cysteine. Cys-Gly + H2O <=> L-Cysteine + Glycine (R00899, EC 3.4.13.-). Catalysed by Cys-Gly metallodipeptidase DUG1: PAAG_08931.
* Glutathione + L-Amino acid => (5-L-Glutamyl)-L-amino acid + Cys-Gly. Glutathione + L-Amino acid <=> Cys-Gly + (5-L-Glutamyl)-L-amino acid (R01262, EC 2.3.2.2). Catalysed by gamma-glutamyltranspeptidase / glutathione hydrolase: PAAG_06130, PAAG_06947.
* RX + Glutathione => R-S-Glutathione. RX + Glutathione <=> Halide + R-S-Glutathione (R03522, EC 2.5.1.18). Catalysed by glutathione S-transferase: PAAG_02030, PAAG_02747, PAAG_07528, PAAG_08303; glutathione dehydrogenase/transferase: PAAG_03931.
* R-S-Glutathione => R-S-Cysteinylglycine + L-Glutamate. R-S-Glutathione + H2O <=> R-S-Cysteinylglycine + L-Glutamate (R03916, EC 2.3.2.2). Catalysed by gamma-glutamyltranspeptidase / glutathione hydrolase: PAAG_06130, PAAG_06947.
* R-S-Cysteinylglycine => S-Substituted L-cysteine + Glycine. R-S-Cysteinylglycine + H2O <=> S-Substituted L-cysteine + Glycine (R04951, EC 3.4.13.-). Catalysed by Cys-Gly metallodipeptidase DUG1: PAAG_08931.
* Glutathione <=> Cys-Gly + 5-Oxoproline (R11861, EC 4.3.2.7). Catalysed by glutathione-specific gamma-glutamylcyclotransferase: PAAG_08807.
* Glutathione => Glutathione disulfide. 2 Glutathione + ROOH <=> Glutathione disulfide + H2O + ROH (R12578, EC 1.11.1.27). Catalysed by glutaredoxin/glutathione-dependent peroxiredoxin: PAAG_03216.
* Tryparedoxin => Tryparedoxin disulfide. 2'-Deoxyribonucleoside diphosphate + Tryparedoxin disulfide + H2O <=> Ribonucleoside diphosphate + Tryparedoxin (R08363, EC 1.17.4.1). Catalysed by ribonucleoside-diphosphate reductase subunit M1: PAAG_07682; ribonucleoside-diphosphate reductase subunit M2: PAAG_02499.
* Trypanothione => Trypanothione disulfide. 2'-Deoxyribonucleoside diphosphate + Trypanothione disulfide + H2O <=> Ribonucleoside diphosphate + Trypanothione (R08364, EC 1.17.4.1). Catalysed by ribonucleoside-diphosphate reductase subunit M1: PAAG_07682; ribonucleoside-diphosphate reductase subunit M2: PAAG_02499.
* NADP+ => NADPH. Isocitrate + NADP+ <=> 2-Oxoglutarate + CO2 + NADPH + H+ (R00267, EC 1.1.1.42). Catalysed by isocitrate dehydrogenase: PAAG_08351.
* NADP+ => NADPH. 6-Phospho-D-gluconate + NADP+ <=> D-Ribulose 5-phosphate + CO2 + NADPH + H+ (R01528, EC 1.1.1.44). Catalysed by 6-phosphogluconate dehydrogenase: PAAG_01178.
* NADP+ => NADPH. beta-D-Glucose 6-phosphate + NADP+ <=> D-Glucono-1,5-lactone 6-phosphate + NADPH + H+ (R02736, EC 1.1.1.363, 1.1.1.49). Catalysed by glucose-6-phosphate 1-dehydrogenase: PAAG_00633.
* L-Ornithine => Putrescine. L-Ornithine <=> Putrescine + CO2 (R00670, EC 4.1.1.17). Catalysed by ornithine decarboxylase: PAAG_03153.
* Putrescine => Spermidine. S-Adenosylmethioninamine + Putrescine <=> 5'-Methylthioadenosine + Spermidine (R01920, EC 2.5.1.16). Catalysed by spermidine synthase: PAAG_04443.
* Cadaverine => Aminopropylcadaverine. S-Adenosylmethioninamine + Cadaverine <=> 5'-Methylthioadenosine + Aminopropylcadaverine (R08359, EC 2.5.1.16). Catalysed by spermidine synthase: PAAG_04443.

Name of this pathway: Glutathione metabolism - Paracoccidioides lutzii Pb01
KEGG pathway pbl00480
Class: Metabolism > Metabolism of other amino acids

Modules complete in this genome
* Glutathione biosynthesis, glutamate => glutathione (M00118)
